Purine biosynthesis in Variovorax paradoxus B4

Genome GCF_000463015.1 (Betaproteobacteria); 17 of 20 orthologous groups present.

- PurF, Glutamine phosphoribosylpyrophosphate amidotransferase (COG0034; EC 2.4.2.14): VAPA_RS19200 (WP_021008424.1, 500 aa)
- PurD, Phosphoribosylamine-glycine ligase (COG0151; EC 6.3.4.13): VAPA_RS14080 (WP_021007448.1, 432 aa)
- PurN, Folate-dependent phosphoribosylglycinamide formyltransferase (COG0299; EC 2.1.2.2): VAPA_RS06625 (WP_021005997.1, 198 aa), VAPA_RS19070 (WP_021008401.1, 281 aa)
- PurT, Formate-dependent phosphoribosylglycinamide formyltransferase (COG0027; EC 2.1.2.-): VAPA_RS25170 (WP_021012817.1, 404 aa)
- PurU, Formyltetrahydrofolate hydrolase (COG0788; EC 3.5.1.10): VAPA_RS24320 (WP_021012660.1, 285 aa)
- PurL1, Phosphoribosylformylglycinamidine (FGAM) synthase, synthetase domain (COG0046; EC 6.3.5.3): VAPA_RS12850 (WP_021007204.1, 1340 aa)
- PurL2, Phosphoribosylformylglycinamidine (FGAM) synthase, glutamine amidotransferase domain (COG0047; EC 6.3.5.3): VAPA_RS12850 (WP_021007204.1, 1340 aa)
- PurM, Phosphoribosylaminoimidazole (AIR) synthetase (COG0150; EC 6.3.3.1): VAPA_RS07695 (WP_021006201.1, 346 aa)
- PurK, Phosphoribosylaminoimidazole carboxylase (NCAIR synthetase) (COG0026; EC 6.3.4.18): VAPA_RS25960 (WP_021012961.1, 397 aa)
- PurE, Phosphoribosylcarboxyaminoimidazole (NCAIR) mutase (COG0041; EC 5.4.99.18): VAPA_RS25965 (WP_021012962.1, 182 aa)
- PurC, Phosphoribosylaminoimidazole-succinocarboxamide (SAICAR) synthase (COG0152; EC 6.3.2.6): VAPA_RS25980 (WP_021012965.1, 301 aa)
- PurB, Adenylosuccinate lyase (COG0015; EC 4.3.2.2): VAPA_RS16885 (WP_021007981.1, 403 aa), VAPA_RS26335 (WP_021013035.1, 459 aa), VAPA_RS28560 (WP_021003690.1, 458 aa), VAPA_RS29955 (WP_021003971.1, 448 aa), VAPA_RS32430 (WP_021004489.1, 452 aa)
- PurH, Phosphoribosylaminoimidazolecarboxamide formyltransferase (AICAR transformylase) (COG0138; EC 2.1.2.3): VAPA_RS23420 (WP_021012493.1, 535 aa)
- PurA, Adenylosuccinate synthase (COG0104; EC 6.3.4.4): VAPA_RS11710 (WP_021006985.1, 443 aa)
- GuaB, IMP dehydrogenase/GMP reductase (COG0516; EC 1.1.1.205): VAPA_RS08050 (WP_021006269.1, 325 aa), VAPA_RS13765 (WP_021007387.1, 489 aa)
- GuaA1, GMP synthase, glutamine amidotransferase domain (COG0518; EC 6.3.5.2): VAPA_RS13750 (WP_021007384.1, 538 aa)
- GuaA2, GMP synthase, PP-ATPase domain/subunit (COG0519; EC 6.3.5.2): VAPA_RS13750 (WP_021007384.1, 538 aa)
Not found in this genome: PurS (COG1828), PurP (COG1759), PurO (COG3363)
